One subsystem of KBase model GCF_000972765.1, a genome-scale metabolic model of Verrucomicrobia bacterium IMCC26134: 9 reactions and 6 genes.
The model file names no subsystems; reactions are grouped by the subsystem or pathway that their identifiers have in BiGG, VMH, KEGG or MetaCyc, so a group may be only a fragment of its pathway.

reaction | equation | compartment | EC | gene rule | PMID
D-ribulose 5-phosphate formate-lyase (L-3,4-dihydroxybutan-2-one 4-phosphate-forming) | D-Ribulose5-phosphate => Formate + H+ + 3-4-dihydroxy-2-butanone4-phosphate | cytosol | 4.1.99.12 | IMCC26134_RS01955 and IMCC26134_RS05960 | -
5-amino-6-(D-ribitylamino)uracil butanedionetransferase | 4--1-D-Ribitylamino-5-aminouracil + 3-4-dihydroxy-2-butanone4-phosphate <=> 2 H2O + Phosphate + H+ + 6-7-Dimethyl-8--1-D-ribityllumazine | cytosol | 2.5.1.78 | IMCC26134_RS05555 | -
6,7-Dimethyl-8-(1-D-ribityl)lumazine:6,7-dimethyl-8-(1-D-ribityl)lumazine 2,3-butanediyltransferase | H+ + 2 6-7-Dimethyl-8--1-D-ribityllumazine => Riboflavin + 4--1-D-Ribitylamino-5-aminouracil | cytosol | 2.5.1.9 | IMCC26134_RS03220 | -
ATP:riboflavin 5'-phosphotransferase | ATP + Riboflavin <=> ADP + FMN + H+ | cytosol | 2.7.1.26 | IMCC26134_RS10315 | -
ATP:FMN adenylyltransferase | ATP + FMN => PPi + FAD | cytosol | 2.7.7.2 | IMCC26134_RS10315 | -
GTP 7,8-8,9-dihydrolase (diphosphate-forming) | 3 H2O + GTP => PPi + Formate + 3 H+ + 2,5-Diamino-6-(5'-phosphoribosylamino)-4-pyrimidineone | cytosol | 3.5.4.25 | IMCC26134_RS01955 and IMCC26134_RS05960 | -
2,5-Diamino-6-hydroxy-4-(5-phosphoribosylamino)-pyrimidine 2-aminohydrolase | H2O + H+ + 2,5-Diamino-6-(5'-phosphoribosylamino)-4-pyrimidineone => NH3 + 5-Amino-6--5-phosphoribosylaminouracil | cytosol | 3.5.4.26 | IMCC26134_RS08525 | -
5-amino-6-(5-phosphoribitylamino)uracil:NADP+ 1'-oxidoreductase | NADP + 5-Amino-6--5-phosphoribitylaminouracil <=> NADPH + H+ + 5-Amino-6--5-phosphoribosylaminouracil | cytosol | 1.1.1.193 | IMCC26134_RS08525 | -
pyrimidine phosphatase | H2O + 5-Amino-6--5-phosphoribitylaminouracil => Phosphate + 4--1-D-Ribitylamino-5-aminouracil | cytosol | 3.1.3.-, 3.1.3.104 | - | -

Genes: IMCC26134_RS01955, IMCC26134_RS05960, IMCC26134_RS10315, IMCC26134_RS05555, IMCC26134_RS03220, IMCC26134_RS08525

Subsystem: Riboflavin metabolism